Respiratory chain in Sulfurospirillum arsenophilum NBRC 109478
Subsystem of EMBL GEMs Sulfurospirillum arsenophilum NBRC 109478, a genome-scale metabolic model of Sulfurospirillum arsenophilum NBRC 109478. It holds 3 reactions and 22 genes.
The model file names no subsystems; reactions are grouped by the subsystem or pathway that their identifiers have in BiGG, VMH, KEGG or MetaCyc, so a group may be only a fragment of its pathway.

1. BC10 new
   2 H+ [cytosol] + 2 Ferricytochrome c-553 [cytosol] + Menaquinol 6 [cytosol] -> 4 H+ [extracellular space] + Menaquinone 6 [cytosol] + 2 Ferrocytochrome c-553 [cytosol]
   Genes: WP_041955929.1 and WP_041957117.1 and WP_041957121.1 and WP_041960460.1

2. HYDA1
   2 H+ [cytosol] + H2 [extracellular space] + Menaquinone 6 [cytosol] -> 2 H+ [extracellular space] + Menaquinol 6 [cytosol]
   Genes: WP_041957436.1 and WP_041957437.1 and WP_041957438.1 and WP_041957439.1

3. NDH 1
   3 H+ [cytosol] + NADPH [cytosol] + Menaquinone 6 [cytosol] -> NADP+ [cytosol] + 2 H+ [extracellular space] + Menaquinol 6 [cytosol]
   Genes: WP_041956019.1 and WP_041956021.1 and WP_041956022.1 and WP_041956024.1 and WP_041956026.1 and WP_041956028.1 and WP_041956031.1 and WP_041956033.1 and WP_041956036.1 and WP_041956038.1 and WP_041956041.1 and WP_041956043.1 and WP_041956046.1 and WP_041957212.1

Genes: WP_041955929.1, WP_041957117.1, WP_041957121.1, WP_041960460.1, WP_041957436.1, WP_041957437.1, WP_041957438.1, WP_041957439.1, WP_041956019.1, WP_041956021.1, WP_041956022.1, WP_041956024.1, WP_041956026.1, WP_041956028.1, WP_041956031.1, WP_041956033.1, WP_041956036.1, WP_041956038.1, WP_041956041.1, WP_041956043.1, WP_041956046.1, WP_041957212.1